PpGpp biosynthesis in Nocardioides zeae

Class: Purine metabolism. Proteins placed by automatic annotation (unreviewed entries).

Sub-pathway: ppGpp from GTP
Step 1 of 2: GTP diphosphokinase (EC 2.7.6.5). Genes: G3T38_08250 (A0A6P0HIA0)
  GTP + ATP = guanosine 3'-diphosphate 5'-triphosphate + AMP [RHEA:22088]
